Pathway: Nucleotide excision repair - Endosymbiont of unidentified scaly snail isolate Monju
KEGG pathway enm03420
Organism: Endosymbiont of unidentified scaly snail isolate Monju (Prokaryotes > Bacteria > other Gammaproteobacteria > unclassified Gammaproteobacteria)
Genes are placed on KEGG's reference pathway by orthology. The organism may not use every step.
Class: Genetic Information Processing > Replication and repair

Nucleotide excision repair (NER) is a mechanism to recognize and repair bulky DNA damage caused by compounds, environmental carcinogens, and exposure to UV-light. In humans hereditary defects in the NER pathway are linked to at least three diseases: xeroderma pigmentosum (XP), Cockayne syndrome (CS), and trichothiodystrophy (TTD). The repair of damaged DNA involves at least 30 polypeptides within two different sub-pathways of NER known as transcription-coupled repair (TCR-NER) and global genome repair (GGR-NER). TCR refers to the expedited repair of lesions located in the actively transcribed strand of genes by RNA polymerase II (RNAP II). In GGR-NER the first step of damage recognition involves XPC-hHR23B complex together with XPE complex (in prokaryotes, uvrAB complex). The following steps of GGR-NER and TCR-NER are similar.

Genes
- mfd (EBS_1561): transcription-repair coupling factor [K03723; EC 5.6.2.4]
- uvrA (EBS_0227): excinuclease ABC subunit A [K03701]
- uvrB (EBS_1136): excinuclease ABC subunit B [K03702]
- uvrC (EBS_1107): excinuclease ABC subunit C [K03703]
- uvrD (EBS_2369): DNA helicase II/ATP-dependent DNA helicase PcrA [K03657; EC 5.6.2.4]
- polA (EBS_0118): DNA polymerase I [K02335; EC 2.7.7.7]
- ligA (EBS_1589): DNA ligase (NAD+) [K01972; EC 6.5.1.2]
